L-homocysteine biosynthesis in SAR86 cluster bacterium SAR86E

Class: Amino-acid biosynthesis. Proteins placed by automatic annotation (unreviewed entries).

Sub-pathway: L-homocysteine from S-adenosyl-L-homocysteine
Step 1 of 1: adenosylhomocysteinase (EC 3.13.2.1). Genes: ahcY (B273_0962, K6GIK1)
  S-adenosyl-L-homocysteine + H2O = L-homocysteine + adenosine [RHEA:21708]
